Nucleotide Salvage Pathway in Pseudomonas sagittaria JCM 18195
Subsystem of EMBL GEMs Pseudomonas sagittaria JCM 18195, a genome-scale metabolic model of Pseudomonas sagittaria JCM 18195. It holds 81 reactions and 58 genes.
The model file names no subsystems; reactions are grouped by the subsystem or pathway that their identifiers have in BiGG, VMH, KEGG or MetaCyc, so a group may be only a fragment of its pathway.

- AMP + ATP <-> 2 ADP in the cytosol. Adenylate kinase (EC 2.7.4.3), encoded by WP_092432945.1.
- AMP + GTP <-> ADP + GDP in the cytosol. Adentylate kinase (GTP) (EC 2.7.4.4), no gene assigned.
- ATP -> CAMP + Diphosphate in the cytosol. Adenylate cyclase (EC 4.6.1.1), encoded by WP_092432882.1.
- CAMP + H2O -> AMP + H+ in the cytosol. 3',5'-cyclic-nucleotide phosphodiesterase (EC 3.1.4.53), encoded by WP_092428526.1 or WP_092430290.1 or WP_092432916.1.
- 2 ATP + H+ -> P1,P4-Bis(5'-adenosyl) tetraphosphate + Diphosphate in the cytosol. Ap4A synthetase (EC 2.7.7), no gene assigned.
- P1,P4-Bis(5'-adenosyl) tetraphosphate + H2O -> 2 ADP + 2 H+ in the cytosol. Ap4A hydrolase (EC 3.6.1.41), encoded by WP_092431471.1.
- ATP + H+ + H2O -> ITP + Ammonium in the cytosol. ATP amine hydrolysis (spontaneous) (EC 3.5.4.18), spontaneous (no gene).
- AMP + ITP <-> ADP + IDP in the cytosol. Adentylate kinase (ITP), no gene assigned.
- H2O + ITP -> H+ + IDP + Phosphate in the cytosol. Nucleoside-triphosphatase (ITP) (EC 3.6.1.5), encoded by WP_092430316.1.
- H2O + ITP -> H+ + IMP + Diphosphate in the cytosol. Nucleoside triphosphate pyrophosphorylase (itp) (EC 3.6.1.8), encoded by WP_092429679.1.
- H2O + IMP -> Inosine + Phosphate in the cytosol. 5'-nucleotidase (IMP) (EC 3.1.3.5), encoded by WP_092431013.1.
- ATP + Inosine -> ADP + H+ + IMP in the cytosol. Insosine kinase (EC 2.7.1.73), no gene assigned.
- Cytosine + H+ + H2O -> Ammonium + Uracil in the cytosol. Cytosine deaminase (EC 3.5.4.1), encoded by WP_092431981.1 or WP_092433015.1 or WP_092433302.1.
- Deoxyuridine + Phosphate <-> 2-Deoxy-D-ribose 1-phosphate + Uracil in the cytosol. Deoxyuridine phosphorylase (EC 2.4.2.4), encoded by WP_092433114.1.
- Deoxyadenosine + Phosphate <-> 2-Deoxy-D-ribose 1-phosphate + Adenine in the cytosol. Purine-nucleoside phosphorylase (Deoxyadenosine) (EC 2.4.2.1), no gene assigned.
- Deoxyinosine + Phosphate <-> 2-Deoxy-D-ribose 1-phosphate + Hypoxanthine in the cytosol. Purine-nucleoside phosphorylase (Deoxyinosine) (EC 2.4.2.4), no gene assigned.
- Phosphate + Thymidine <-> 2-Deoxy-D-ribose 1-phosphate + Thymine in the cytosol. Thymidine phosphorylase (EC 2.4.2.4), encoded by WP_092433114.1.
- H2O + Hypoxanthine + NAD+ -> H+ + NADH + Xanthine in the cytosol. Hypoxanthine dehydrogenase (EC 1.17.1.4), encoded by WP_092429038.1 and WP_092429040.1.
- H2O + NAD+ + Xanthine -> H+ + NADH + Urate in the cytosol. Xanthine dehydrogenase (EC 1.17.1.4), encoded by WP_092429038.1 and WP_092429040.1.
- 5-Phospho-alpha-D-ribose 1-diphosphate + Xanthine -> Diphosphate + Xanthosine 5'-phosphate in the cytosol. Xanthine phosphoribosyltransferase (EC 2.4.2.8), encoded by WP_092431639.1.
- H2O + Xanthosine 5'-phosphate -> Phosphate + Xanthosine in the cytosol. 5'-nucleotidase (XMP) (EC 3.1.3.5), encoded by WP_092431013.1.
- Hypoxanthine + 5-Phospho-alpha-D-ribose 1-diphosphate -> IMP + Diphosphate in the cytosol. Hypoxanthine phosphoribosyltransferase (Hypoxanthine) (EC 2.4.2.8), encoded by WP_092430326.1.
- 5-Phospho-alpha-D-ribose 1-diphosphate + Uracil -> Diphosphate + UMP in the cytosol. Uracil phosphoribosyltransferase (EC 2.4.2.9), encoded by WP_092429653.1 or WP_092430324.1 or WP_092431138.1.
- H2O + UMP -> Phosphate + Uridine in the cytosol. 5'-nucleotidase (UMP) (EC 3.1.3.5), encoded by WP_092431013.1 or WP_092431619.1.
- GTP + Uridine -> GDP + H+ + UMP in the cytosol. Uridine kinase (GTP:Uridine) (EC 2.7.1.48), no gene assigned.
- ATP + UMP <-> ADP + UDP in the cytosol. UMP kinase (EC 2.7.4.4), encoded by WP_092431888.1 or WP_092435495.1.
- ATP + CMP <-> ADP + CDP in the cytosol. Cytidylate kinase (CMP) (EC 2.7.4.25), encoded by WP_092431888.1.
- ATP + CDP <-> ADP + CTP in the cytosol. Nucleoside-diphosphate kinase (ATP:CDP) (EC 2.7.4.6), encoded by WP_092427472.1.
- CTP + H2O -> CDP + H+ + Phosphate in the cytosol. Nucleoside-triphosphatase (CTP) (EC 3.6.1.5), encoded by WP_092430316.1.
- CDP + Reduced thioredoxin -> DCDP + H2O + Oxidized thioredoxin in the cytosol. Ribonucleoside-diphosphate reductase (CDP) (EC 1.17.4.1), encoded by WP_090312661.1 or WP_092435436.1 or (WP_092432876.1 and WP_092432877.1).
- ATP + DCMP <-> ADP + DCDP in the cytosol. Cytidylate kinase (dCMP) (EC 2.7.4.25), encoded by WP_092431888.1.
- ATP + DCDP <-> ADP + DCTP in the cytosol. Nucleoside-diphosphate kinase (ATP:dCDP) (EC 2.7.4.6), encoded by WP_092427472.1.
- DCTP + H+ + H2O -> DUTP + Ammonium in the cytosol. DCTP deaminase (EC 3.5.4.13), encoded by WP_092432793.1.
- DUTP + H2O -> DUMP + H+ + Diphosphate in the cytosol. DUTP diphosphatase (EC 3.6.1.23), encoded by WP_092431673.1.
- DUMP + H2O -> Deoxyuridine + Phosphate in the cytosol. 5'-nucleotidase (dUMP) (EC 3.1.3.89), encoded by WP_092431619.1.
- ATP + Deoxyuridine -> ADP + DUMP + H+ in the cytosol. Deoxyuridine kinase (ATP:Deoxyuridine) (EC 2.7.1.21), no gene assigned.
- DUMP + 5,10-Methylenetetrahydrofolate -> 7,8-Dihydrofolate + DTMP in the cytosol. Thymidylate synthase (EC 2.1.1.45), encoded by WP_092427110.1 or WP_092429849.1 or WP_092429882.1.
- ATP + DTMP <-> ADP + DTDP in the cytosol. DTMP kinase (EC 2.7.4.9), encoded by WP_092431328.1.
- ATP + DTDP <-> ADP + DTTP in the cytosol. Nucleoside-diphosphate kinase (ATP:dTDP) (EC 2.7.4.6), encoded by WP_092427472.1.
- DTTP + H2O -> DTMP + H+ + Diphosphate in the cytosol. Nucleoside triphosphate pyrophosphorylase (dttp) (EC 3.6.1.19), encoded by WP_092432464.1.
- DTMP + H2O -> Phosphate + Thymidine in the cytosol. 5'-nucleotidase (dTMP) (EC 3.1.3.89), encoded by WP_092431013.1 or WP_092431619.1.
- ATP + DUDP <-> ADP + DUTP in the cytosol. Nucleoside-diphosphate kinase (ATP:dUDP) (EC 2.7.4.6), encoded by WP_092427472.1.
- DCTP + H2O -> DCMP + H+ + Diphosphate in the cytosol. Nucleoside triphosphate pyrophosphorylase (dctp) (EC 3.6.1.65), encoded by WP_092432464.1.
- DCMP + H2O -> Deoxycytidine + Phosphate in the cytosol. 5'-nucleotidase (dCMP) (EC 3.1.3.89), encoded by WP_092431013.1.
- CTP + H2O -> CMP + H+ + Diphosphate in the cytosol. Nucleoside triphosphate pyrophosphorylase (ctp) (EC 3.6.1.8), encoded by WP_092432464.1.
- 2 GTP -> 2 Diphosphate + Cyclic diguanosine monophosphate in the cytosol. Diguanylate cyclase, encoded by WP_090312895.1 or WP_092427128.1 or WP_092427213.1 or WP_092428160.1 or WP_092429473.1 or WP_092429942.1 or WP_092430320.1 or WP_092430868.1 or WP_092430985.1 or WP_092431843.1 or WP_092432231.1 or WP_092432245.1 or WP_092433667.1 or WP_092433693.1 or WP_092435518.1.
- GTP + H+ + H2O -> Ammonium + XTP in the cytosol. GTP amine hydrolysis (spontaneous), spontaneous (no gene).
- H2O + XTP -> H+ + Diphosphate + Xanthosine 5'-phosphate in the cytosol. Nucleoside triphosphate pyrophosphorylase (xtp) (EC 3.6.1.66), encoded by WP_092429679.1.
- GTP -> 3',5'-Cyclic GMP + Diphosphate in the cytosol. Guanylate cyclase (EC 4.6.1.2), encoded by WP_092432882.1.
- 3',5'-Cyclic GMP + H2O -> GMP + H+ in the cytosol. 3',5'-cyclic-nucleotide phosphodiesterase (EC 3.1.4.35), encoded by WP_092428526.1 or WP_092430290.1.
- ATP + GMP <-> ADP + GDP in the cytosol. Guanylate kinase (GMP:ATP) (EC 2.7.4.8), encoded by WP_092431693.1.
- GMP + H2O -> Guanosine + Phosphate in the cytosol. 5'-nucleotidase (GMP) (EC 3.1.3.5), encoded by WP_092431013.1.
- ATP + Guanosine -> ADP + GMP + H+ in the cytosol. Guanosine kinase (EC 2.7.1.73), no gene assigned.
- Guanine + H+ + H2O -> Ammonium + Xanthine in the cytosol. Guanine deaminase (EC 3.5.4.3), encoded by WP_092432670.1.
- Guanine + 5-Phospho-alpha-D-ribose 1-diphosphate -> GMP + Diphosphate in the cytosol. Guanine phosphoribosyltransferase (EC 2.4.2.8), encoded by WP_092430326.1.
- H2O + 5-Phosphoguanylyl(3->5)guanosine -> 2 GMP + H+ in the cytosol. Linear diguanylate phosphodiesterase, no gene assigned.
- ATP + GDP <-> ADP + GTP in the cytosol. Nucleoside-diphosphate kinase (ATP:GDP) (EC 2.7.4.6), encoded by WP_092427472.1.
- ATP + UDP <-> ADP + UTP in the cytosol. Nucleoside-diphosphate kinase (ATP:UDP) (EC 2.7.4.6), encoded by WP_092427472.1.
- H2O + UTP -> H+ + Diphosphate + UMP in the cytosol. Nucleoside triphosphate pyrophosphorylase (utp) (EC 3.6.1.8), encoded by WP_092432464.1.
- ATP + H+ + Nicotinate D-ribonucleotide <-> Deamino-NAD+ + Diphosphate in the cytosol. Nicotinate-nucleotide adenylyltransferase (EC 2.7.7.18), encoded by WP_092427663.1.
- CMP + H2O -> Cytidine + Phosphate in the cytosol. 5'-nucleotidase (CMP) (EC 3.1.3.91), encoded by WP_092431013.1.
- Cytidine + GTP -> CMP + GDP + H+ in the cytosol. Cytidine kinase (GTP) (EC 2.7.1.48), no gene assigned.
- AMP + H2O -> Adenosine + Phosphate in the cytosol. 5'-nucleotidase (AMP) (EC 3.1.3.5), encoded by WP_092431013.1.
- Adenosine + H+ + H2O -> Inosine + Ammonium in the cytosol. Adenosine deaminase (EC 3.5.4.4), encoded by WP_092431142.1.
- GTP + H2O -> GDP + H+ + Phosphate in the cytosol. Nucleoside-triphosphatase (GTP) (EC 3.6.5.6), encoded by WP_092430316.1.
- GTP + H2O -> GMP + H+ + Diphosphate in the cytosol. Nucleoside triphosphate pyrophosphorylase (gtp) (EC 3.6.1.8), encoded by WP_092427893.1 or WP_092432464.1.
- ATP + H2O -> AMP + H+ + Diphosphate in the cytosol. Nucleoside triphosphate pyrophosphorylase (atp) (EC 3.6.1.8), encoded by WP_092432464.1.
- ADP + Reduced thioredoxin -> DADP + H2O + Oxidized thioredoxin in the cytosol. Ribonucleoside-diphosphate reductase (ADP) (EC 1.17.4.1), encoded by WP_090312661.1 or WP_092435436.1 or (WP_092432876.1 and WP_092432877.1).
- ATP + DAMP <-> ADP + DADP in the cytosol. Deoxyadenylate kinase (EC 2.7.4.3), encoded by WP_092431486.1 or WP_092432945.1.
- ATP + DADP <-> ADP + DATP in the cytosol. Nucleoside-diphosphate kinase (ATP:dADP) (EC 2.7.4.6), encoded by WP_092427472.1.
- DATP + H2O -> DAMP + H+ + Diphosphate in the cytosol. Nucleoside triphosphate pyrophosphorylase (datp) (EC 3.6.1.19), encoded by WP_092432464.1.
- DAMP + H2O -> Deoxyadenosine + Phosphate in the cytosol. 5'-nucleotidase (dAMP) (EC 3.1.3.89), encoded by WP_092431013.1.
- Deoxyadenosine + H+ + H2O -> Deoxyinosine + Ammonium in the cytosol. Deoxyadenosine deaminase (EC 3.5.4.4), encoded by WP_092431142.1.
- GDP + Reduced thioredoxin -> DGDP + H2O + Oxidized thioredoxin in the cytosol. Ribonucleoside-diphosphate reductase (GDP) (EC 1.17.4.1), encoded by WP_090312661.1 or WP_092435436.1 or (WP_092432876.1 and WP_092432877.1).
- ATP + DGMP <-> ADP + DGDP in the cytosol. Deoxyguanylate kinase (dGMP:ATP) (EC 2.7.4.8), encoded by WP_092431693.1.
- ATP + DGDP <-> ADP + DGTP in the cytosol. Nucleoside-diphosphate kinase (ATP:dGDP) (EC 2.7.4.6), encoded by WP_092427472.1.
- DGTP + H2O -> DGMP + H+ + Diphosphate in the cytosol. Nucleoside triphosphate pyrophosphorylase (dgtp) (EC 3.6.1.19), encoded by WP_092427893.1 or WP_092432464.1.
- DGMP + H2O -> Deoxyguanosine + Phosphate in the cytosol. 5'-nucleotidase (dGMP) (EC 3.1.3.89), encoded by WP_092431013.1.
- DGTP + H2O -> Deoxyguanosine + Inorganic triphosphate in the cytosol. Nucleoside triphosphate tripolyhydrolase (EC 3.1.5.1), encoded by WP_092426952.1 or WP_092432233.1.
- Reduced thioredoxin + UDP -> DUDP + H2O + Oxidized thioredoxin in the cytosol. Ribonucleoside-diphosphate reductase (UDP) (EC 1.17.4.1), encoded by WP_090312661.1 or WP_092435436.1 or (WP_092432876.1 and WP_092432877.1).
- GTP + Flavodoxin (reduced) - obsolete -> DGTP + H2O + Flavodoxin (oxidized) - obsolete in the cytosol. Ribonucleoside-triphosphate reductase (GTP) (flavodoxin), no gene assigned.